L-proline degradation into L-glutamate in Tsuneonella suprasediminis

Class: Amino-acid degradation. Proteins placed by automatic annotation (unreviewed entries).

Sub-pathway: L-glutamate from L-proline
Step 2 of 2: L-glutamate gamma-semialdehyde dehydrogenase (EC 1.2.1.88); proline dehydrogenase (EC 1.5.5.2). Genes: putA (D6858_08380, A0A419R2J8)
  L-glutamate 5-semialdehyde + NAD(+) + H2O = L-glutamate + NADH + 2 H(+) [RHEA:30235]
  L-proline + a quinone = (S)-1-pyrroline-5-carboxylate + a quinol + H(+) [RHEA:23784]
